Protoheme biosynthesis in Lachnellula cervina

Class: Porphyrin-containing compound metabolism. Proteins placed by automatic annotation (unreviewed entries).

Sub-pathway: protoheme from protoporphyrin-IX
Step 1 of 1: protoporphyrin ferrochelatase (EC 4.98.1.1). Genes: fech (LCER1_G007675, A0A7D8UMA9)
  heme b + 2 H(+) = protoporphyrin IX + Fe(2+) [RHEA:22584]
